# Flavonoid biosynthesis - Rhodamnia argentea (silver malletwood)
KEGG pathway rarg00941
Organism: Rhodamnia argentea (silver malletwood) (Eukaryotes > Plants > Eudicots > Myrtle family)
Genes are placed on KEGG's reference pathway by orthology. The organism may not use every step.
Class: Metabolism > Biosynthesis of other secondary metabolites

## Flavonoid biosynthesis, naringenin => pelargonidin (module M00138, complete in this genome)
(1) Naringenin => Dihydrokaempferol. Naringenin + 2-Oxoglutarate + Oxygen <=> Dihydrokaempferol + Succinate + CO2 (R02444, EC 1.14.11.9). Catalysed by naringenin 3-dioxygenase: 115727512.
(2) Dihydrokaempferol => cis-3,4-Leucopelargonidin. cis-3,4-Leucopelargonidin + NADP+ <=> Dihydrokaempferol + NADPH + H+ (R03123, EC 1.1.1.219). Catalysed by bifunctional dihydroflavonol 4-reductase/flavanone 4-reductase: 115738539.
(3) cis-3,4-Leucopelargonidin => Pelargonidin. cis-3,4-Leucopelargonidin + 2-Oxoglutarate + Oxygen <=> Pelargonidin + Succinate + CO2 + 2 H2O (R04276, EC 1.14.20.4). Catalysed by anthocyanidin synthase: 115736955.

## Flavanone biosynthesis, p-coumaroyl-CoA => liquiritigenin (module M00940, partly present)
(1) p-Coumaroyl-CoA => Isoliquiritigenin. p-Coumaroyl-CoA + 3 Malonyl-CoA + NADPH + H+ <=> Isoliquiritigenin + 4 CoA + 3 CO2 + NADP+ + H2O (R06568, EC 2.3.1.170). Catalysed by chalcone synthase: 115726463, 115743393, 115743483, 115743586, 115744072, 115748681, 115751473, 115754326, 115754646.
(2) Isoliquiritigenin <=> Liquiritigenin (R06556, EC 5.5.1.6). Catalysed by chalcone isomerase: 115736770, 115743736.

## Further reactions
* Naringenin => Eriodictyol. Naringenin + [Reduced NADPH---hemoprotein reductase] + Oxygen <=> Eriodictyol + [Oxidized NADPH---hemoprotein reductase] + H2O (R02442, EC 1.14.14.81, 1.14.14.82). Catalysed by flavonoid 3'-monooxygenase: 115745851, 115745856; flavonoid 3',5'-hydroxylase: 115734125.
* Luteolin => Tricetin. Luteolin + [Reduced NADPH---hemoprotein reductase] + Oxygen <=> Tricetin + [Oxidized NADPH---hemoprotein reductase] + H2O (R10260, EC 1.14.14.81). Catalysed by flavonoid 3',5'-hydroxylase: 115734125.
* Eriodictyol => Taxifolin. Eriodictyol + 2-Oxoglutarate + Oxygen <=> Taxifolin + Succinate + CO2 (R03640, EC 1.14.11.9). Catalysed by naringenin 3-dioxygenase: 115727512.
* Taxifolin => Quercetin. Taxifolin + 2-Oxoglutarate + Oxygen <=> Quercetin + Succinate + CO2 + H2O (R02160, EC 1.14.20.6). Catalysed by flavonol synthase: 115738603, 115755110.
* Quercetin => Myricetin. Quercetin + [Reduced NADPH---hemoprotein reductase] + Oxygen <=> Myricetin + [Oxidized NADPH---hemoprotein reductase] + H2O (R10258, EC 1.14.14.81). Catalysed by flavonoid 3',5'-hydroxylase: 115734125.
* Taxifolin => Leucocyanidin. Leucocyanidin + NADP+ <=> Taxifolin + NADPH + H+ (R03636, EC 1.1.1.219). Catalysed by bifunctional dihydroflavonol 4-reductase/flavanone 4-reductase: 115738539.
* Leucocyanidin => Cyanidin. Cyanidin + Succinate + CO2 + 2 H2O <=> Leucocyanidin + 2-Oxoglutarate + Oxygen + H+ (R05036, EC 1.14.20.4). Catalysed by anthocyanidin synthase: 115736955.
* Leucocyanidin => Taxifolin. Leucocyanidin + 2-Oxoglutarate + Oxygen <=> Taxifolin + Succinate + CO2 + H2O (R05723, EC 1.14.20.4). Catalysed by anthocyanidin synthase: 115736955.
* Taxifolin => Dihydromyricetin. Taxifolin + [Reduced NADPH---hemoprotein reductase] + Oxygen <=> Dihydromyricetin + [Oxidized NADPH---hemoprotein reductase] + H2O (R03639, EC 1.14.14.81). Catalysed by flavonoid 3',5'-hydroxylase: 115734125.
* Dihydromyricetin => Leucodelphinidin. Leucodelphinidin + NADP+ <=> Dihydromyricetin + NADPH + H+ (R05038, EC 1.1.1.219). Catalysed by bifunctional dihydroflavonol 4-reductase/flavanone 4-reductase: 115738539.
* Leucodelphinidin => Delphinidin. Delphinidin + Succinate + CO2 + 2 H2O <=> Leucodelphinidin + 2-Oxoglutarate + Oxygen + H+ (R05037, EC 1.14.20.4). Catalysed by anthocyanidin synthase: 115736955.
* Leucodelphinidin => (+)-Gallocatechin. Leucodelphinidin + NADPH + H+ <=> (+)-Gallocatechin + NADP+ + H2O (R06533, EC 1.17.1.3). Catalysed by leucoanthocyanidin reductase: 115734981, 115755536.
* Dihydromyricetin => Myricetin. Dihydromyricetin + 2-Oxoglutarate + Oxygen <=> Myricetin + Succinate + CO2 + H2O (R06539, EC 1.14.20.6). Catalysed by flavonol synthase: 115738603, 115755110.
* Leucocyanidin => (+)-Catechin. Leucocyanidin + NADPH + H+ <=> (+)-Catechin + NADP+ + H2O (R06532, EC 1.17.1.3). Catalysed by leucoanthocyanidin reductase: 115734981, 115755536.
* Eriodictyol => Luteoforol. Luteoforol + NADP+ <=> Eriodictyol + NADPH + H+ (R04901, EC 1.1.1.234). Catalysed by bifunctional dihydroflavonol 4-reductase/flavanone 4-reductase: 115738539.
* Eriodictyol => Pentahydroxyflavanone. Eriodictyol + [Reduced NADPH---hemoprotein reductase] + Oxygen <=> Pentahydroxyflavanone + [Oxidized NADPH---hemoprotein reductase] + H2O (R04902, EC 1.14.14.81). Catalysed by flavonoid 3',5'-hydroxylase: 115734125.
* Pentahydroxyflavanone => Dihydromyricetin. Pentahydroxyflavanone + 2-Oxoglutarate + Oxygen <=> Dihydromyricetin + Succinate + CO2 (R05039, EC 1.14.11.9). Catalysed by naringenin 3-dioxygenase: 115727512.
* Eriodictyol => Luteolin. Eriodictyol + [Reduced NADPH---hemoprotein reductase] + Oxygen <=> Luteolin + [Oxidized NADPH---hemoprotein reductase] + 2 H2O (R12279, EC 1.14.19.76). Catalysed by flavone synthase II: 115752204.
* Apigenin => Luteolin. Apigenin + [Reduced NADPH---hemoprotein reductase] + Oxygen <=> Luteolin + [Oxidized NADPH---hemoprotein reductase] + H2O (R06537, EC 1.14.14.81, 1.14.14.82). Catalysed by flavonoid 3'-monooxygenase: 115745851, 115745856; flavonoid 3',5'-hydroxylase: 115734125.
* Naringenin 7-O-beta-D-glucoside => Naringin. Naringenin 7-O-beta-D-glucoside + UDP-L-rhamnose <=> Naringin + UDP (R06820, EC 2.4.1.236). Catalysed by flavanone 7-O-glucoside 2''-O-beta-L-rhamnosyltransferase: 115734337, 115735319.
* Naringenin => Apiforol. Naringenin + NADPH + H+ <=> Apiforol + NADP+ (R06610, EC 1.1.1.234). Catalysed by bifunctional dihydroflavonol 4-reductase/flavanone 4-reductase: 115738539.
* Hesperetin 7-O-glucoside => Neohesperidin. Hesperetin 7-O-glucoside + UDP-L-rhamnose <=> Neohesperidin + UDP (R08022, EC 2.4.1.236). Catalysed by flavanone 7-O-glucoside 2''-O-beta-L-rhamnosyltransferase: 115734337, 115735319.
* Naringenin => Apigenin. Naringenin + [Reduced NADPH---hemoprotein reductase] + Oxygen <=> Apigenin + [Oxidized NADPH---hemoprotein reductase] + 2 H2O (R12278, EC 1.14.19.76). Catalysed by flavone synthase II: 115752204.
* Dihydrokaempferol => Taxifolin. Dihydrokaempferol + [Reduced NADPH---hemoprotein reductase] + Oxygen <=> Taxifolin + [Oxidized NADPH---hemoprotein reductase] + H2O (R03124, EC 1.14.14.81, 1.14.14.82). Catalysed by flavonoid 3'-monooxygenase: 115745851, 115745856; flavonoid 3',5'-hydroxylase: 115734125.
* Dihydrokaempferol => Kaempferol. Dihydrokaempferol + 2-Oxoglutarate + Oxygen <=> Kaempferol + Succinate + CO2 + H2O (R03126, EC 1.14.20.6). Catalysed by flavonol synthase: 115738603, 115755110.
* Kaempferol => Quercetin. Kaempferol + [Reduced NADPH---hemoprotein reductase] + Oxygen <=> Quercetin + [Oxidized NADPH---hemoprotein reductase] + H2O (R06538, EC 1.14.14.81, 1.14.14.82). Catalysed by flavonoid 3'-monooxygenase: 115745851, 115745856; flavonoid 3',5'-hydroxylase: 115734125.
* cis-3,4-Leucopelargonidin => Dihydrokaempferol. cis-3,4-Leucopelargonidin + 2-Oxoglutarate + Oxygen <=> Dihydrokaempferol + Succinate + CO2 + H2O (R06540, EC 1.14.20.4). Catalysed by anthocyanidin synthase: 115736955.
* cis-3,4-Leucopelargonidin => Afzelechin. cis-3,4-Leucopelargonidin + NADPH + H+ <=> Afzelechin + NADP+ + H2O (R06615, EC 1.17.1.3). Catalysed by leucoanthocyanidin reductase: 115734981, 115755536.
* p-Coumaroyl-CoA => Naringenin chalcone. p-Coumaroyl-CoA + 3 Malonyl-CoA <=> Naringenin chalcone + 4 CoA + 3 CO2 (R01613, EC 2.3.1.74). Catalysed by chalcone synthase: 115726463, 115743393, 115743483, 115743586, 115744072, 115748681, 115751473, 115754326, 115754646.
* Naringenin chalcone => Naringenin. Naringenin <=> Naringenin chalcone (R02446, EC 5.5.1.6). Catalysed by chalcone isomerase: 115736770, 115743736.
* p-Coumaroyl-CoA => 4-Coumaroylshikimate. p-Coumaroyl-CoA + Shikimate <=> CoA + 4-Coumaroylshikimate (R02416, EC 2.3.1.133). Catalysed by shikimate O-hydroxycinnamoyltransferase: 115734435, 115748375, 115749416, 115750777, 115752676, 115755848.
* 4-Coumaroylshikimate => 5-O-Caffeoylshikimic acid. 4-Coumaroylshikimate + [Reduced NADPH---hemoprotein reductase] + Oxygen <=> 5-O-Caffeoylshikimic acid + [Oxidized NADPH---hemoprotein reductase] + H2O (R06582, EC 1.14.14.96). Catalysed by 5-O-(4-coumaroyl)-D-quinate 3'-monooxygenase: 115732026.
* 5-O-Caffeoylshikimic acid => Caffeoyl-CoA. 5-O-Caffeoylshikimic acid + CoA <=> Caffeoyl-CoA + Shikimate (R07433, EC 2.3.1.133). Catalysed by shikimate O-hydroxycinnamoyltransferase: 115734435, 115748375, 115749416, 115750777, 115752676, 115755848.
* Caffeoyl-CoA => Feruloyl-CoA. S-Adenosyl-L-methionine + Caffeoyl-CoA <=> S-Adenosyl-L-homocysteine + Feruloyl-CoA (R01942, EC 2.1.1.104). Catalysed by caffeoyl-CoA O-methyltransferase: 115727354, 115735961, 115737238, 115740555, 115740557, 115740558, 115749107, 115749151, 115749152.
* Feruloyl-CoA => Homoeriodictyol chalcone. Feruloyl-CoA + 3 Malonyl-CoA <=> Homoeriodictyol chalcone + 4 CoA + 3 CO2 (R07989, EC 2.3.1.74). Catalysed by chalcone synthase: 115726463, 115743393, 115743483, 115743586, 115744072, 115748681, 115751473, 115754326, 115754646.
* Caffeoyl-CoA => Eriodictyol chalcone. Caffeoyl-CoA + 3 Malonyl-CoA <=> Eriodictyol chalcone + 4 CoA + 3 CO2 (R07988, EC 2.3.1.74). Catalysed by chalcone synthase: 115726463, 115743393, 115743483, 115743586, 115744072, 115748681, 115751473, 115754326, 115754646.
* p-Coumaroyl-CoA => p-Coumaroyl quinic acid. p-Coumaroyl-CoA + Quinate <=> CoA + p-Coumaroyl quinic acid (R07432, EC 2.3.1.133). Catalysed by shikimate O-hydroxycinnamoyltransferase: 115734435, 115748375, 115749416, 115750777, 115752676, 115755848.
* p-Coumaroyl quinic acid => Chlorogenate. p-Coumaroyl quinic acid + [Reduced NADPH---hemoprotein reductase] + Oxygen <=> Chlorogenate + [Oxidized NADPH---hemoprotein reductase] + H2O (R04342, EC 1.14.14.96). Catalysed by 5-O-(4-coumaroyl)-D-quinate 3'-monooxygenase: 115732026.
* Chlorogenate => Caffeoyl-CoA. Caffeoyl-CoA + Quinate <=> CoA + Chlorogenate (R01945, EC 2.3.1.133). Catalysed by shikimate O-hydroxycinnamoyltransferase: 115734435, 115748375, 115749416, 115750777, 115752676, 115755848.
* Dihydro-4-coumaroyl-CoA => Phloretin. Dihydro-4-coumaroyl-CoA + 3 Malonyl-CoA <=> Phloretin + 4 CoA + 3 CO2 (R12117, EC 2.3.1.74). Catalysed by chalcone synthase: 115726463, 115743393, 115743483, 115743586, 115744072, 115748681, 115751473, 115754326, 115754646.
* Phloretin => Phlorizin. UDP-glucose + Phloretin <=> UDP + Phlorizin (R12088, EC 2.4.1.357). Catalysed by phlorizin synthase: 115737797, 115737808.
* Butein <=> Butin (R07995, EC 5.5.1.6). Catalysed by chalcone isomerase: 115736770, 115743736.
* Butin => Fustin. Butin + 2-Oxoglutarate + Oxygen <=> Fustin + Succinate + CO2 (R07997, EC 1.14.11.9). Catalysed by naringenin 3-dioxygenase: 115727512.
* Fustin => Fisetinidol-4beta-ol. Fisetinidol-4beta-ol + NADP+ <=> Fustin + NADPH + H+ (R07999, EC 1.1.1.219). Catalysed by bifunctional dihydroflavonol 4-reductase/flavanone 4-reductase: 115738539.
* Liquiritigenin => Garbanzol. Liquiritigenin + 2-Oxoglutarate + Oxygen <=> Garbanzol + Succinate + CO2 (R07996, EC 1.14.11.9). Catalysed by naringenin 3-dioxygenase: 115727512.
* Garbanzol => 5-Deoxyleucopelargonidin. 5-Deoxyleucopelargonidin + NADP+ <=> Garbanzol + NADPH + H+ (R07998, EC 1.1.1.219). Catalysed by bifunctional dihydroflavonol 4-reductase/flavanone 4-reductase: 115738539.
* Garbanzol => Fustin. Garbanzol + [Reduced NADPH---hemoprotein reductase] + Oxygen <=> Fustin + [Oxidized NADPH---hemoprotein reductase] + H2O (R08032, EC 1.14.14.82). Catalysed by flavonoid 3'-monooxygenase: 115745851, 115745856.
* Liquiritigenin => Butin. Liquiritigenin + [Reduced NADPH---hemoprotein reductase] + Oxygen <=> Butin + [Oxidized NADPH---hemoprotein reductase] + H2O (R08002, EC 1.14.14.82). Catalysed by flavonoid 3'-monooxygenase: 115745851, 115745856.
* Liquiritigenin => 7,4'-Dihydroxyflavone. Liquiritigenin + [Reduced NADPH---hemoprotein reductase] + Oxygen <=> 7,4'-Dihydroxyflavone + [Oxidized NADPH---hemoprotein reductase] + 2 H2O (R12277, EC 1.14.19.76). Catalysed by flavone synthase II: 115752204.
* Cinnamoyl-CoA => Pinocembrin chalcone. Cinnamoyl-CoA + 3 Malonyl-CoA <=> Pinocembrin chalcone + 4 CoA + 3 CO2 (R07987, EC 2.3.1.74). Catalysed by chalcone synthase: 115726463, 115743393, 115743483, 115743586, 115744072, 115748681, 115751473, 115754326, 115754646.
* Pinocembrin chalcone <=> Pinocembrin (R07990, EC 5.5.1.6). Catalysed by chalcone isomerase: 115736770, 115743736.
* Pinocembrin => Pinobanksin. Pinocembrin + 2-Oxoglutarate + Oxygen <=> Pinobanksin + Succinate + CO2 (R07993, EC 1.14.11.9). Catalysed by naringenin 3-dioxygenase: 115727512.
* Pinobanksin => Galangin. Pinobanksin + 2-Oxoglutarate + Oxygen <=> Galangin + Succinate + CO2 + H2O (R08082, EC 1.14.20.6). Catalysed by flavonol synthase: 115738603, 115755110.
* Cinnamoyl-CoA => p-Coumaroyl-CoA. Cinnamoyl-CoA + [Reduced NADPH---hemoprotein reductase] + Oxygen <=> p-Coumaroyl-CoA + [Oxidized NADPH---hemoprotein reductase] + H2O (R08815, EC 1.14.14.91). Catalysed by trans-cinnamate 4-monooxygenase: 115736646, 115744644.

## Modules complete in this genome
* Flavanone biosynthesis, phenylalanine => naringenin (M00137)
* Flavonoid biosynthesis, naringenin => pelargonidin (M00138)
